A KEGG organism pathway
Organism: Chlorella variabilis (Eukaryotes > Plants > Green algae > Trebouxiophyceae)
Genes are placed on KEGG's reference pathway by orthology. The organism may not use every step.

[Genes]
- CHLNCDRAFT_19370: hypothetical protein [K11462]
- CHLNCDRAFT_134941: hypothetical protein [K10752]
- CHLNCDRAFT_19464: hypothetical protein [K10752]
- CHLNCDRAFT_134977: hypothetical protein [K09667; EC 2.4.1.255]
- CHLNCDRAFT_53431: hypothetical protein [K06689; EC 2.3.2.23]
- CHLNCDRAFT_59724: hypothetical protein [K03094]
- CHLNCDRAFT_32574: hypothetical protein [K11838; EC 3.4.19.12]
- CHLNCDRAFT_11464: hypothetical protein [K03115]
- CHLNCDRAFT_56155: hypothetical protein [K11805]
- CHLNCDRAFT_20737: hypothetical protein [K14963]
- CHLNCDRAFT_145535: hypothetical protein [K06067; EC 3.5.1.98]
- CHLNCDRAFT_23482: hypothetical protein [K06067; EC 3.5.1.98]
- CHLNCDRAFT_8472: hypothetical protein [K06067; EC 3.5.1.98]

Name of this pathway: Polycomb repressive complex - Chlorella variabilis
KEGG pathway cvr03083
Class: Genetic Information Processing > Chromosome
